# Cysteine and methionine metabolism - Roseobacter algicola (ex Choi et al. 2025) (nom. illeg.)
KEGG pathway ralg00270
Organism: Roseobacter algicola (ex Choi et al. 2025) (nom. illeg.) (Prokaryotes > Bacteria > Alphaproteobacteria > Roseobacter)
Derived from the reference map by orthology, which does not show that the pathway is active here.
Only part of this genome's gene assignments is listed here.
Class: Metabolism > Amino acid metabolism

Cysteine and methionine are sulfur-containing amino acids. Cysteine is synthesized from serine through different pathways in different organism groups. In bacteria and plants, cysteine is converted from serine (via acetylserine) by transfer of hydrogen sulfide. In animals, methionine-derived homocysteine is used as sulfur source and its condensation product with serine (cystathionine) is converted to cysteine. Cysteine is metabolized to pyruvate in multiple routes. Methionine is an essential amino acid, which animals cannot synthesize. In bacteria and plants, methionine is synthesized from aspartate. S-Adenosylmethionine (SAM), synthesized from methionine and ATP, is a methyl group donor in many important transfer reactions including DNA methylation for regulation of gene expression. SAM may also be used to regenerate methionine in the methionine salvage pathway.

Methionine degradation (module M00035, partly present)
1. L-Methionine => S-Adenosyl-L-methionine. Orthophosphate + Diphosphate + S-Adenosyl-L-methionine <=> ATP + L-Methionine + H2O (R00177, EC 2.5.1.6). Catalysed by S-adenosylmethionine synthetase: metK (AB4K19_013035).
2. S-Adenosyl-L-methionine => S-Adenosyl-L-homocysteine. Reaction R04858.
3. S-Adenosyl-L-homocysteine => L-Homocysteine. S-Adenosyl-L-homocysteine + H2O <=> Adenosine + L-Homocysteine (R00192, EC 3.13.2.1). Catalysed by adenosylhomocysteinase: ahcY (AB4K19_017040).
4. L-Serine + L-Homocysteine => L-Cystathionine. Reaction R01290.

Further reactions
  L-Homoserine <=> O-Succinyl-L-homoserine. Succinyl-CoA + L-Homoserine <=> CoA + O-Succinyl-L-homoserine (R01777, EC 2.3.1.46). Catalysed by homoserine O-succinyltransferase/O-acetyltransferase: metA (AB4K19_006600).
  L-Homoserine => O-Acetyl-L-homoserine. Acetyl-CoA + L-Homoserine <=> CoA + O-Acetyl-L-homoserine (R01776, EC 2.3.1.31). Catalysed by homoserine O-succinyltransferase/O-acetyltransferase: metA.
  (S)-2-Aminobutanoate => gamma-L-Glutamyl-L-2-aminobutyrate. ATP + L-Glutamate + (S)-2-Aminobutanoate <=> ADP + Orthophosphate + gamma-L-Glutamyl-L-2-aminobutyrate (R10993, EC 6.3.2.2). Catalysed by glutamate---cysteine ligase: AB4K19_008825.
  (2R)-3-Sulfolactate <=> 3-Sulfopyruvate. (2R)-3-Sulfolactate + NAD+ <=> 3-Sulfopyruvate + NADH + H+ (R07136, EC 1.1.1.37). Catalysed by malate dehydrogenase: mdh (AB4K19_002110).
